Transport in Saezia sanguinis
Subsystem of 1965230.3 (emmamglass/ProbioticsAndWomensHealth), a genome-scale metabolic model of Saezia sanguinis. It holds 40 reactions.
The model file names no subsystems; reactions are grouped by the subsystem or pathway that their identifiers have in BiGG, VMH, KEGG or MetaCyc, so a group may be only a fragment of its pathway.

- L-Proline [extracellular] + H2O [extracellular] + ATP [cytosol] => ADP [cytosol] + Phosphate [cytosol] + H+ [cytosol] + L-Proline [cytosol]. Nonpolar-Amino-Acid-Transporting Atpase (EC 3.6.3.22), no gene assigned.
- L-Glutamate [extracellular] + L-Proline [extracellular] <=> L-Glutamate [cytosol] + L-Proline [cytosol]. -, no gene assigned.
- Nicotinamide [extracellular] <=> Nicotinamide [cytosol]. Nicotinamide Transport, no gene assigned.
- L-Valine [extracellular] + H2O [extracellular] + ATP [cytosol] => ADP [cytosol] + Phosphate [cytosol] + H+ [cytosol] + L-Valine [cytosol]. Nonpolar-Amino-Acid-Transporting Atpase (EC 3.6.3.22), no gene assigned.
- BIOT [extracellular] + H2O [extracellular] + ATP [cytosol] => ADP [cytosol] + Phosphate [cytosol] + H+ [cytosol] + BIOT [cytosol]. Biotin ABC transporter, no gene assigned.
- 2 H+ [extracellular] + 2 L-Leucine [extracellular] <=> 2 H+ [cytosol] + 2 L-Leucine [cytosol]. Cotransport of L-leucine and H+, no gene assigned.
- 2 NADPH [cytosol] + O2 [cytosol] + 14 H+ [cytosol] => 2 H2O [extracellular] + 2 NADP [cytosol] + 12 H+ [extracellular]. Light_rxn_1, no gene assigned.
- 2 L-Methionine [extracellular] + 2 H+ [extracellular] <=> 2 L-Methionine [cytosol] + 2 H+ [cytosol]. Cotransport of L-methionine and H+, no gene assigned.
- Mn2+ [extracellular] + H2O [extracellular] + ATP [cytosol] <=> Mn2+ [cytosol] + ADP [cytosol] + Phosphate [cytosol] + H+ [cytosol]. Abc-Type Manganese Permease Complex (EC 3.6.3.35, 3.A.1.15.-, 7.2.2.c), no gene assigned.
- Pyridoxol [extracellular] <=> Pyridoxol [cytosol]. Vitamin B6 Transport (Plasma Membrane), no gene assigned.
- Menaquinol 8 [extracellular] + Trithionate [extracellular] <=> Menaquinone 8 [cytosol] + Sulfite [cytosol] + H2S2O3 [cytosol]. Trithionate Reductase, no gene assigned.
- Riboflavin [extracellular] <=> Riboflavin [cytosol]. Riboflavin permease, no gene assigned.
- H+ [extracellular] + Nitrite [extracellular] + 3 Menaquinol 8 [extracellular] => 2 H2O [cytosol] + NH3 [cytosol] + 3 Menaquinone 8 [cytosol]. nitrite Reductase (Menaquinole-8, periplasm), no gene assigned.
- Mg [extracellular] + H2O [extracellular] + ATP [cytosol] => ADP [cytosol] + Phosphate [cytosol] + H+ [cytosol] + Mg [cytosol]. Mg2+-Importing Atpase (EC 3.6.3.2, 7.2.2.m), no gene assigned.
- Co2+ [extracellular] + H2O [extracellular] + ATP [cytosol] <=> ADP [cytosol] + Phosphate [cytosol] + H+ [cytosol] + Co2+ [cytosol]. Rxnbwi-115367.Ce, no gene assigned.
- PAN [extracellular] <=> PAN [cytosol]. Pantothenate transport via diffusion (extracellular to periplasm), no gene assigned.
- D-Fructose [extracellular] + Phosphoenolpyruvate [cytosol] => Pyruvate [cytosol] + D-fructose-6-phosphate [cytosol]. Fructose transport via PEP:Pyr PTS (f6p generating), no gene assigned.
- H2O [extracellular] + ATP [cytosol] + K+ [extracellular] <=> ADP [cytosol] + Phosphate [cytosol] + H+ [cytosol] + K+ [cytosol]. K(+)-Importing Atpase (EC 3.6.3.10, 3.6.3.12, 7.2.2.d), no gene assigned.
- Folate [extracellular] <=> Folate [cytosol]. Folate Transport (Plasma Membrane), no gene assigned.
- 2 Cl- [extracellular] + H+ [extracellular] <=> H+ [cytosol] + 2 Cl- [cytosol]. Chloride/Proton Antiport, no gene assigned.
- 3 ADP [cytosol] + 3 Phosphate [extracellular] + 14 H+ [extracellular] <=> 3 H2O [cytosol] + 3 ATP [cytosol] + 11 H+ [cytosol]. Light_rxn_2, no gene assigned.
- 2 L-Phenylalanine [extracellular] + 2 H+ [extracellular] <=> 2 L-Phenylalanine [cytosol] + 2 H+ [cytosol]. Cotransport of L-phenylalanine and H+, no gene assigned.
- 2 H+ [extracellular] + 2 L-Histidine [extracellular] <=> 2 H+ [cytosol] + 2 L-Histidine [cytosol]. Cotransport of L-histidine and H+, no gene assigned.
- Thiamin [extracellular] + H2O [extracellular] + ATP [cytosol] => ADP [cytosol] + Phosphate [cytosol] + H+ [cytosol] + Thiamin [cytosol]. Thiamine Transport Via Abc System (EC 7.6.2.p), no gene assigned.
- Ca2+ [extracellular] + H2O [extracellular] + ATP [cytosol] <=> ADP [cytosol] + Phosphate [cytosol] + Ca2+ [cytosol] + H+ [cytosol]. calcium efflux  via ABC system (EC 3.6.3.-, 3.6.3.8, 7.2.2.h), no gene assigned.
- Deoxycytidine [extracellular] <=> Deoxycytidine [cytosol]. deoxycytidine transport via diffusion (extracellular to periplasm), no gene assigned.
- L-Tyrosine [extracellular] <=> L-Tyrosine [cytosol]. L-tyrosine transport via diffusion (extracellular to periplasm), no gene assigned.
- H2O [extracellular] + ATP [cytosol] + L-Tryptophan [extracellular] => ADP [cytosol] + Phosphate [cytosol] + L-Tryptophan [cytosol] + H+ [cytosol]. Nonpolar-Amino-Acid-Transporting Atpase (EC 3.6.3.22), no gene assigned.
- Adenosine [extracellular] <=> Adenosine [cytosol]. adenosine transport via diffusion (extracellular to periplasm), no gene assigned.
- L-Threonine [extracellular] <=> L-Threonine [cytosol]. Trans-Rxnbwi-115362.Ce.Maizeexp.Thr_Thr, no gene assigned.
- L-Arginine [extracellular] + L-Glutamine [extracellular] <=> L-Arginine [cytosol] + L-Glutamine [cytosol]. sodium independent glutamine/arginine exchange, no gene assigned.
- L-Lysine [extracellular] + H+ [extracellular] <=> L-Lysine [cytosol] + H+ [cytosol]. L-Lysine Transport Out Via Proton Antiport Reversible, no gene assigned.
- 2 L-Alanine [extracellular] + 2 H+ [extracellular] <=> 2 L-Alanine [cytosol] + 2 H+ [cytosol]. Cotransport of L-alanine and H+, no gene assigned.
- 2 H+ [extracellular] + 2 L-Cysteine [extracellular] <=> 2 H+ [cytosol] + 2 L-Cysteine [cytosol]. Cotransport of L-cysteine and H+, no gene assigned.
- 2 Glycine [extracellular] + 2 H+ [extracellular] <=> 2 Glycine [cytosol] + 2 H+ [cytosol]. Cotransport of L-glycine and H+, no gene assigned.
- L-Asparagine [extracellular] <=> L-Asparagine [cytosol]. Trans-Rxnbwi-115362.Ce.Maizeexp.Asn_Asn, no gene assigned.
- 2 L-Serine [extracellular] + 2 H+ [extracellular] <=> 2 L-Serine [cytosol] + 2 H+ [cytosol]. Cotransport of L-serine and H+, no gene assigned.
- H+ [extracellular] + L-Isoleucine [extracellular] <=> H+ [cytosol] + L-Isoleucine [cytosol]. Trans-Rxnbwi-115637.Ce.Maizeexp.Ile_Ile, no gene assigned.
- L-Aspartate [extracellular] + 2 H+ [extracellular] <=> L-Aspartate [cytosol] + 2 H+ [cytosol]. Aspartate transport via proton symport (2 H) (periplasm), no gene assigned.
- D-Glucose [extracellular] + Phosphoenolpyruvate [cytosol] => Pyruvate [cytosol] + D-glucose-6-phosphate [cytosol]. D-Glucose Transport Via Pep:Pyr Pts, no gene assigned.